DUMP biosynthesis in Corynebacterium appendicis CIP 107643

Class: Pyrimidine metabolism. Proteins placed by automatic annotation (unreviewed entries).

Sub-pathway: dUMP from dCTP
Step 1 of 1: dCTP deaminase (dUMP-forming) (EC 3.5.4.30). Genes: dcd (SAMN05444817_10883, A0A1N7JIK9)
  dCTP + 2 H2O = dUMP + NH4(+) + diphosphate [RHEA:19205]

Sub-pathway: dUMP from dCTP (dUTP route)
Step 2 of 2: dUTP diphosphatase (EC 3.6.1.23). Genes: dut (SAMN05444817_103283, A0A1N7J432)
  dUTP + H2O = dUMP + diphosphate + H(+) [RHEA:10248]
